Chlorella Ohadii GEM (fayazsoleymani/c_ohadii_GEM): ubiquinol-10 biosynthesis (eukaryotic)
Organism: Chlorella ohadii
3 reactions and 3 genes.
The model file names no subsystems; reactions are grouped by the subsystem or pathway that their identifiers have in BiGG, VMH, KEGG or MetaCyc, so a group may be only a fragment of its pathway.

- 3-decaprenyl-4-hydroxybenzoate + H+ + NADPH + oxygen => 3,4-dihydroxy-5-all-trans-decaprenylbenzoate + H2O + NADP+ in the chloroplast. 3-decaprenyl-4-hydroxybenzoate hydroxylase (EC 1.14.15.45), encoded by KAI7843241.1.
- all trans-decaprenyl-2-methoxy-6-1,4-benzoquinol + S-adenosyl-L-methionine => S-adenosyl-L-homocysteine + 6-methoxy-3-methyl-2-all-trans-decaprenyl-1,4-benzoquinol + H+ in the cytoplasm. 6-decaprenyl-2-methoxy-1,4-benzoquinol methylase;ubiquinone biosynthesis methyltransferase (EC 2.1.1.201), encoded by KAI7841685.1.
- 3-demethylubiquinol-10 + S-adenosyl-L-methionine => ubiquinol-10 + H+ + S-adenosyl-L-homocysteine in the mitochondrion. 3-demethylubiquinone-10 3-O-methyltransferase;3-demethylubiquinol-10 3-O-methyltransferase (EC 2.1.1.64), encoded by KAI7840350.1.

Genes: KAI7843241.1, KAI7841685.1, KAI7840350.1